Fatty acid beta-oxidation in Kerstersia gyiorum

Class: Lipid metabolism. Proteins placed by automatic annotation (unreviewed entries).

Member: long-chain-acyl-CoA dehydrogenase (EC 1.3.8.8); medium-chain acyl-CoA dehydrogenase (EC 1.3.8.7). Genes: AAV32_09900 (A0A171KRK0)
  a long-chain 2,3-saturated fatty acyl-CoA + oxidized [electron-transfer flavoprotein] + H(+) = a long-chain (2E)-enoyl-CoA + reduced [electron-transfer flavoprotein] [RHEA:17721]
  a medium-chain 2,3-saturated fatty acyl-CoA + oxidized [electron-transfer flavoprotein] + H(+) = a medium-chain (2E)-enoyl-CoA + reduced [electron-transfer flavoprotein] [RHEA:14477]
Member: 3-hydroxyacyl-CoA dehydrogenase (EC 1.1.1.35). Genes: AAV32_10950 (A0A171KR65), AAV32_09880 (A0A171KRJ6), AAV32_09890 (A0A171KRJ8), AAV32_08565 (A0A171KSX7), AAV32_01145 (A0A171KVP7)
  a (3S)-3-hydroxyacyl-CoA + NAD(+) = a 3-oxoacyl-CoA + NADH + H(+) [RHEA:22432]
